EMBL GEMs Acholeplasma multilocale ATCC 49900, a genome-scale metabolic model of Acholeplasma multilocale ATCC 49900: subsystems with one or two reactions
The model file names no subsystems; reactions are grouped by the subsystem or pathway that their identifiers have in BiGG, VMH, KEGG or MetaCyc, so a group may be only a fragment of its pathway.

Galactose metabolism
- H2O + Lactose-6-phosphate -> D-Glucose + D-Galactose 6-phosphate in the cytosol. 6-phospho-beta-galactosidase, encoded by WP_026389483.1.
- D-Galactose 6-phosphate <-> D-Tagatose 6-phosphate in the cytosol. Galactose-6-phosphate isomerase, no gene assigned.

Murein Recycling
- N-Acetyl-D-glucosamine + ATP -> N-Acetyl-D-glucosamine 6-phosphate + ADP + H+ in the cytosol. N-acetylglucosamine kinase (EC 2.7.1.59), encoded by WP_084514119.1.

Carbohydrate Metabolism
- (S)-2-Acetolactate + H+ -> CO2 + R Acetoin in the cytosol. Acetolactate decarboxylase (EC 4.1.1.5), encoded by WP_026389718.1.

Alternate Carbon, Butanediol Metabolism
- CoA + NAD+ + R Acetoin -> Acetaldehyde + Acetyl-CoA + H+ + NADH in the cytosol. Acetoin dehydrogenase, no gene assigned.

Nucleotides and nucleic acids
- ATP + Deoxycytidine -> ADP + DCMP + H+ in the cytosol. Deoxycytidine kinase (EC 2.7.1.145, 2.7.1.213, 2.7.1.74), encoded by WP_026389689.1.
- DTTP + NAD+ -> DTDP + H+ + NADP+ in the cytosol. NAD kinase  dTTP (EC 2.7.1.23), no gene assigned.

Nucleotides
- DAMP + DATP <-> 2 DADP in the cytosol. Adenylate kinase (d form), encoded by WP_026389225.1.

IMP Biosynthesis
- 5-amino-1-(5-phospho-D-ribosyl)imidazole + CO2 <-> 5-amino-1-(5-phospho-D-ribosyl)imidazole-4-carboxylate + H+ in the cytosol. Phosphoribosylaminoimidazole carboxylase (EC 4.1.1.21), no gene assigned.

Redox Metabolism
- Formaldehyde + H2O + NAD+ -> Formate + 2 H+ + NADH in the cytosol. Aldehyde dehydrogenase  formaldehyde  NAD (EC 1.2.1.46), encoded by WP_026389112.1.

Sulfur metabolism
- Adenosine 5'-phosphosulfate + Reduced thioredoxin -> AMP + 2 H+ + Sulfite + Oxidized thioredoxin in the cytosol. Adenosine 5'-phosphosulfate reductase; (EC 1.8.4.10), no gene assigned.

Urea cycle/amino group metabolism
- L-Arginine + H2O -> Ornithine + Urea in the cytosol. Arginase (EC 3.5.3.1), no gene assigned.

ARG transport
- Ornithine [cytosol] + L-Arginine [extracellular space] <-> L-Arginine [cytosol] + Ornithine [extracellular space]. Arginine/ornithine antiporter, no gene assigned.

Aromatic Compound degradation
- ATP + CoA + 4 H+ + Benzoate -> AMP + Diphosphate + Benzoyl-CoA in the cytosol. Benzoate CoA ligase (EC 6.2.1.25), no gene assigned.
- CoA + 4 H+ + O-Succinylbenzoyl-CoA <-> Succinyl-CoA + Benzoyl-CoA in the cytosol. Benzoylsuccinyl-CoA thiolase, no gene assigned.

Glycine, serine and threonine metabolism
- Betaine aldehyde + H2O + NAD+ -> Glycine betaine + 2 H+ + NADH in the cytosol. Betaine-aldehyde dehydrogenase (EC 1.2.1.8), encoded by WP_026389112.1.
- Hydrogen sulfide + L-Serine -> L-Cysteine + H2O in the cytosol. L-cysteine (EC 4.2.1.22), no gene assigned.

Starch and sucrose metabolism
- ATP + H2O + Cellobiose -> ADP + D-Glucose 6-phosphate + D-Glucose + H+ in the cytosol. Beta-glucoside kinase, encoded by WP_026389173.1.

Nitrogen metabolism
- ATP + CO2 + Ammonium <-> ADP + Carbamoyl phosphate + 2 H+ in the cytosol. Carbamate kinase (EC 2.7.2.2), encoded by WP_026389290.1.

Cellulose Metabolism
- 2 H2O + Cellulose (n=6 repeating units) -> 3 Cellobiose in the cytosol. Celluase, no gene assigned.

Other Amino Acid Metabolism
- Choline + NAD+ -> Betaine aldehyde + H+ + NADH in the cytosol. Choline dehydrogenase (EC 1.1.1.1), no gene assigned.

Energy Metabolism
- 4 H+ [cytosol] + 0.5 O2 [cytosol] + 2 Ferrocytochrome C [cytosol] -> H2O [cytosol] + 2 H+ [periplasm] + 2 Ferricytochrome c [cytosol]. Cytochrome-c oxidase (2 protons translocated) periplasm (EC 1.9.3.1), no gene assigned.
- H+ [cytosol] + Menaquinol 8 [cytosol] + 2 Ferricytochrome c [cytosol] -> Menaquinone 8 [cytosol] + 3 H+ [periplasm] + 2 Ferrocytochrome C [cytosol]. Menaquinone cytochrome oxidoreductase (periplasmic) 3 proton translocated / 2e-, no gene assigned.

Purine metabolism
- ATP + Deoxyadenosine -> ADP + DAMP + H+ in the cytosol. Deoxyadenosine kinase (EC 2.7.1.76), encoded by WP_026389689.1.

Fatty Acid Metabolism
- H+ + NADPH + O2 + Palmitoyl-CoA (n-C16:0CoA) -> 2 H2O + Hexadecenoyl-CoA (n-C16:1CoA) + NADP+ in the cytosol. Palmitoyl CoA desaturase  n C160CoA   n C161CoA (EC 1.14.19.1), no gene assigned.

Glycerolipid metabolism
- ATP + Dihydroxyacetone -> ADP + Dihydroxyacetone phosphate + H+ in the cytosol. Dihydroxyacetone kinase (EC 2.7.1.29), encoded by WP_026389811.1.
- D-Glyceraldehyde + H2O + NAD+ -> (R)-Glycerate + 2 H+ + NADH in the cytosol. D-Glyceraldehyde dehydrogenase (EC 1.2.1.3), encoded by WP_026389112.1.

Folate biosynthesis
- Dihydroneopterin -> Glycolaldehyde + 2 Amino 4 hydroxy 6 hydroxymethyl 7 8 dihydropteridine in the cytosol. Dihydroneopterin aldolase, no gene assigned.
- 4-Aminobenzoate + 2 Amino 4 hydroxy 6 hydroxymethyl 7 8 dihydropteridine -> Dihydropteroate + H2O in the cytosol. Dihydropteroate synthase, no gene assigned.

Fructose and mannose metabolism
- D-Fructose 1-phosphate <-> Dihydroxyacetone phosphate + D-Glyceraldehyde in the cytosol. D Fructose 1 phosphate D glyceraldehyde 3 phosphate lyase (EC 4.1.2.13), encoded by WP_026389278.1.

Citric Acid Cycle
- FADH2 + Fumarate -> FAD + Succinate in the cytosol. FRD (EC 1.3.5.1), no gene assigned.

Glutamate metabolism
- ATP + L-Glutamate + Ammonium -> ADP + L-Glutamine + H+ + Phosphate in the cytosol. Glutamine synthetase (EC 6.3.1.2), no gene assigned.

Putative Transporters
- 4-Aminobutanoate [cytosol] + L-Glutamate [extracellular space] <-> L-Glutamate [cytosol] + 4-Aminobutanoate [extracellular space]. 4-aminobutyrate/glutamate antiport, no gene assigned.

Glyoxylate and dicarboxylate metabolism
- Glyoxylate + H2O + NAD+ -> 2 H+ + NADH + Oxalate in the cytosol. Glyoxylate oxidase, encoded by WP_026389112.1.

ATP-driven transport
- ATP [cytosol] + H2O [cytosol] + Glycine [extracellular space] -> ADP [cytosol] + Glycine [cytosol] + H+ [cytosol] + Phosphate [cytosol]. Glycine transport via ABC system, no gene assigned.

Calvin cycle/Pentose phosphate pathway
- (R)-S-Lactoylglutathione <-> Reduced glutathione + Methylglyoxal in the cytosol. Glyoxalase I; Ni-dependent (EC 4.4.1.5), no gene assigned.

1 2 Propanediol Catabolism
- CoA + NAD+ + Propanal <-> H+ + NADH + Propanoyl-CoA in the cytosol. Methylmalonate-semialdehyde dehydrogenase (propanol) (EC 1.2.1.87), no gene assigned.

Nicotinate and nicotinamide metabolism
- H+ + Nicotinate + 5-Phospho-alpha-D-ribose 1-diphosphate -> Nicotinate D-ribonucleotide + Diphosphate in the cytosol. NAPRTase (EC 2.4.2.11), encoded by WP_026389192.1.

Biomass and maintenance functions
- ATP + H2O -> ADP + H+ + Phosphate in the cytosol. Nucleoside-triphosphatase (ATP) (EC 3.6.4.9), encoded by WP_026389154.1 or WP_026389425.1 or WP_026389743.1.
- ATP + H2O -> ADP + H+ + Phosphate in the cytosol. ATP maintenance requirement (EC 3.6.1.15, 3.6.1.3, 3.6.1.5), spontaneous (no gene).

Photorespiration/Glyoxylate Degredation
- H+ + Oxalate -> CO2 + Formate in the cytosol. Oxalate decarboxylase (EC 4.1.1.2), no gene assigned.

Gluconeogenesis
- H+ + Pyruvate + Lipoamide -> CO2 + S-Acetyldihydrolipoamide in the cytosol. Pyruvate dehydrogenase (lipoamide) (EC 1.2.4.1), encoded by WP_084514149.1.
- CoA + S-Acetyldihydrolipoamide <-> Acetyl-CoA + Dihydrolipoamide in the cytosol. Pyruvate dehydrogenase (dihydrolipoamide) reversible (EC 2.3.1.12), encoded by WP_026389804.1.

TCA cycle
- NAD+ + Dihydrolipoamide -> H+ + NADH + Lipoamide in the cytosol. Pyruvate dehydrogenase (dihydrolipoamide dehydrogenase) reversible (EC 1.8.1.4), encoded by WP_084514149.1.

Anaplerotic Reactions
- H2O + Diphosphate -> H+ + 2 Phosphate in the cytosol. Inorganic diphosphatase (EC 3.6.1.1), encoded by WP_026389693.1.
- H2O + Inorganic triphosphate -> H+ + Phosphate + Diphosphate in the cytosol. Inorganic triphosphatase (EC 3.6.1.25), no gene assigned.

Histidine metabolism
- ATP + Alpha-D-Ribose 5-phosphate <-> AMP + H+ + 5-Phospho-alpha-D-ribose 1-diphosphate in the cytosol. Phosphoribosylpyrophosphate synthetase (EC 2.7.6.1), encoded by WP_026389324.1.

Amino acids and related molecules
- H2O + S-Ribosyl-L-homocysteine -> L-Homocysteine + D-Ribose in the cytosol. 5 deoxyribos 5 ylhomocysteinase (EC 4.4.1.21), no gene assigned.

Oxidoreduction of electron transfer metabolites
- H+ + NADPH + Succinyl-CoA <-> CoA + NADP+ + Succinic semialdehyde in the cytosol. Succinyl-coA reductase (NADPH) (EC 1.2.1.76), encoded by WP_026389112.1.

Nucleotide interconversion
- DUMP + Reduced FMN + 5,10-Methylenetetrahydrofolate -> DTMP + FMN + 5,6,7,8-Tetrahydrofolate in the cytosol. TMDSf (EC 2.1.1.45), no gene assigned.